One subsystem of 2686092.3 (emmamglass/ProbioticsAndWomensHealth), a genome-scale metabolic model of Halobacillus ihumii: 19 reactions and 32 genes.
The model file names no subsystems; reactions are grouped by the subsystem or pathway that their identifiers have in BiGG, VMH, KEGG or MetaCyc, so a group may be only a fragment of its pathway.
Identifiers like pdu:PDUR_08060 are KEGG genes, often of other species, which seem to stand in for this genome's matching genes.

1. Maleamate Amidohydrolase, EC 3.5.1.107
   Maleate + NH3 ⇌ Maleamate + H2O  (cytosol)
   Genes: pdu:PDUR_08060

2. 2,5-Dihydroxypyridine:Oxygen 5,6-Oxidoreductase, EC 1.13.11.9
   2,5-Dihydroxypyridine + O2 → N-Formyl maleamic acid + H+  (cytosol)
   Genes: has:Halsa_0295

3. L-Aspartate Oxidase, EC 1.4.3.16
   O2 + L-Aspartate → H2O2 + Iminoaspartate  (cytosol)
   Genes: drc:G0Q07_19885 or hmn:HM131_20010

4. Quinolinate Synthase, EC 2.5.1.72
   Iminoaspartate + Glycerone-phosphate → Quinolinate + 2 H2O + Phosphate + H+  (cytosol)
   Genes: hmn:HM131_20020 or saga:M5M_19155

5. NAD diphosphatase, EC 3.6.1.22, 3.6.1.9
   H2O + NAD → AMP + 2 H+ + Nicotinamide ribonucleotide  (cytosol)
   Genes: bmel:DK63_502 or vpa:VP2919

6. Atp:Nicotinamide-Nucleotide Adenylyltransferase, Nucleus, EC 2.7.7.1, 2.7.7.18
   Nicotinamide ribonucleotide + ATP ⇌ NAD + PPi  (cytosol)
   Genes: hmn:HM131_09140 or clt:CM240_1495 or mul:MUL_3692 or smf:Smon_0517

7. Nicotinamide ribonucleotide phosphohydrolase, EC 3.1.3.5
   H2O + Nicotinamide ribonucleotide ⇌ N-Ribosylnicotinamide + Phosphate  (cytosol)
   Genes: pms:KNP414_07378 or bxi:BK049_03570 or hmn:HM131_07410 or tco:Theco_3574

8. N-Ribosylnicotinamide:orthophosphate ribosyltransferase, EC 2.4.2.1
   Phosphate + N-Ribosylnicotinamide ⇌ Nicotinamide + H+ + Ribose 1-phosphate  (cytosol)
   Genes: hli:HLI_17385 or hmn:HM131_10190

9. Nicotinamidase, EC 3.5.1.19, 3.5.1.4
   H2O + Nicotinamide ⇌ NH3 + Niacin  (cytosol)
   Genes: top:TOPB45_0407 or dku:Desku_1472

10. Nicotinate D-ribonucleoside:orthophosphate ribosyltransferase, EC 2.4.2.1
   Nicotinate D-ribonucleoside + Phosphate ⇌ Niacin + H+ + Ribose 1-phosphate  (cytosol)
   Genes: hli:HLI_17385 or hmn:HM131_10190

11. Nicotinate Phosphoribosyltransferase, EC 2.4.2.11
   PPi + Nicotinate ribonucleotide ⇌ PRPP + Niacin  (cytosol)
   Genes: hmn:HM131_07910 or aaxa:NCTC10138_01451

12. N-ribosylnicotinamide ribohydrolase, EC 3.2.2.-, 3.2.2.1
   H2O + N-Ribosylnicotinamide → beta-D-Ribofuranose + H+ + Nicotinamide  (cytosol)
   Genes: far:ABE41_018645 or hli:HLI_03225 or bhk:B4U37_04505 or brw:GOP56_21000

13. ATP:N-ribosylnicotinamide 5'-phosphotransferase, EC 2.7.1.22
   ATP + N-Ribosylnicotinamide ⇌ ADP + H+ + Nicotinamide ribonucleotide  (cytosol)
   Genes: smf:Smon_0517

14. Nicotinamide-D-ribonucleotide amidohydrolase, EC 3.5.1.42
   H2O + Nicotinamide ribonucleotide ⇌ NH3 + Nicotinate ribonucleotide  (cytosol)
   Genes: hli:HLI_01320

15. Atp:Nicotinamide-Nucleotide Adenylyltransferase, Nucleus, EC 2.7.7.1, 2.7.7.18
   Nicotinate ribonucleotide + ATP → Deamido-NAD + PPi  (cytosol)
   Genes: hmn:HM131_09140 or clt:CM240_1495 or mul:MUL_3692 or smf:Smon_0517

16. Nad(+) Synthetase, EC 6.3.1.5, 6.3.5.1
   ATP + NH3 + Deamido-NAD → NAD + PPi + AMP + 2 H+  (cytosol)
   Genes: ble:BleG1_2142 or hmn:HM131_08845 or hmn:HM131_16515

17. Deamino-NAD+ nucleotidohydrolase, EC 3.6.1.22, 3.6.1.9
   H2O + Deamido-NAD ⇌ AMP + 2 H+ + Nicotinate ribonucleotide  (cytosol)
   Genes: bmel:DK63_502 or vpa:VP2919

18. Nicotinate D-ribonucleotide phosphohydrolase, EC 3.1.3.5
   H2O + Nicotinate ribonucleotide → Nicotinate D-ribonucleoside + Phosphate  (cytosol)
   Genes: pms:KNP414_07378 or bxi:BK049_03570 or hmn:HM131_07410 or tco:Theco_3574

19. Rxnbwi-19.X, EC 2.7.1.23
   ATP + NAD ⇌ NADP + ADP + H+  (cytosol)
   Genes: hhd:HBHAL_3790 or hmn:HM131_14650

Genes: hmn:HM131_20020, saga:M5M_19155, hmn:HM131_09140, clt:CM240_1495, mul:MUL_3692, smf:Smon_0517, pms:KNP414_07378, bxi:BK049_03570, hmn:HM131_07410, tco:Theco_3574, hli:HLI_17385, hmn:HM131_10190, ble:BleG1_2142, hmn:HM131_08845, hmn:HM131_16515, pdu:PDUR_08060, has:Halsa_0295, top:TOPB45_0407, dku:Desku_1472, drc:G0Q07_19885, hmn:HM131_20010, far:ABE41_018645, hli:HLI_03225, bhk:B4U37_04505, brw:GOP56_21000, hmn:HM131_07910, aaxa:NCTC10138_01451, bmel:DK63_502, vpa:VP2919, hli:HLI_01320, hhd:HBHAL_3790, hmn:HM131_14650

Subsystem: Nicotinate and nicotinamide metabolism